# Photosynthesis > photophosphorylation > chlororespiration > NADH dehydrogenase-like (NDH) complex > electron donor-binding subcomplex E > component NdhS

Organism: Asparagus officinalis
Source: MapMan bin assignment (PLAZA 5.0)

Genes assigned to this bin (1):
- evm.TU.AsparagusV1_07.1042.V1.1

Identifier: 1.1.8.1.5.1
Parent bin: Photosynthesis > photophosphorylation > chlororespiration > NADH dehydrogenase-like (NDH) complex > electron donor-binding subcomplex E
